Enzyme classification > EC_3 hydrolases
Spirodela polyrhiza, MapMan bin assignment (MapMan store resource 545)

Identifier: 50.3
Parent bin: Enzyme classification
Child terms with annotated genes: Enzyme classification > EC_3 hydrolases > EC_3.1 hydrolase acting on ester bond (12); Enzyme classification > EC_3 hydrolases > EC_3.2 glycosylase (85); Enzyme classification > EC_3 hydrolases > EC_3.4 hydrolase acting on peptide bond (peptidase) (28); Enzyme classification > EC_3 hydrolases > EC_3.5 hydrolase acting on carbon-nitrogen bond, other than peptide bond (2); Enzyme classification > EC_3 hydrolases > EC_3.6 hydrolase acting on acid anhydride (13)

Enzyme classification > EC_3 hydrolases > EC_3.1 hydrolase acting on ester bond (12):
- spipo0g0024700
- spipo0g0071800
- spipo0g0130000
- spipo10g0018200
- spipo14g0009100
- spipo14g0016700
- spipo17g0027200
- spipo21g0013100
- spipo21g0021100
- spipo27g0016600
- spipo2g0034800
- spipo7g0033400

Enzyme classification > EC_3 hydrolases > EC_3.2 glycosylase (85):
- spipo0g0002200
- spipo0g0003500
- spipo0g0031400
- spipo0g0036000
- spipo0g0042100
- spipo0g0047800
- spipo0g0115400
- spipo0g0116100
- spipo0g0152100
- spipo0g0154900
- spipo0g0159800
- spipo0g0170400
- spipo0g0182600
- spipo0g0186600
- spipo11g0030300
- spipo12g0031200
- spipo12g0035000
- spipo12g0036700
- spipo13g0015900
- spipo14g0000700
- spipo14g0026900
- spipo14g0035000
- spipo15g0041600
- spipo16g0019100
- spipo16g0035200
- spipo17g0031700
- spipo19g0014800
- spipo1g0027300
- spipo1g0067500
- spipo1g0124400
- spipo1g0124500
- spipo20g0009200
- spipo21g0000400
- spipo21g0001900
- spipo21g0015900
- spipo22g0004000
- spipo23g0017400
- spipo24g0006600
- spipo24g0021500
- spipo24g0030100
- spipo26g0015700
- spipo26g0017700
- spipo28g0026000
- spipo28g0026100
- spipo2g0003900
- spipo2g0010800
- spipo2g0087700
- spipo2g0104000
- spipo31g0000400
- spipo3g0029200
- spipo3g0059000
- spipo3g0064700
- spipo3g0064800
- spipo3g0074000
- spipo3g0074900
- spipo3g0097200
- spipo3g0098000
- spipo4g0047800
- spipo4g0063000
- spipo4g0084500
- spipo4g0084700
- spipo4g0095200
- spipo5g0028900
- spipo5g0048100
- spipo5g0072000
- spipo5g0072100
- spipo6g0001900
- spipo6g0004000
- spipo6g0010200
- spipo6g0010300
- spipo6g0015800
- spipo6g0047600
- spipo6g0047700
- spipo6g0047800
- spipo6g0048000
- spipo6g0063100
- spipo6g0076100
- spipo7g0011700
- spipo7g0035600
- spipo8g0039700
- spipo8g0049600
- spipo8g0061000
- spipo8g0061100
- spipo9g0063000
- spipo9g0063300

Enzyme classification > EC_3 hydrolases > EC_3.4 hydrolase acting on peptide bond (peptidase) (28):
- spipo10g0013300
- spipo11g0013300
- spipo11g0013400
- spipo16g0001100
- spipo16g0016400
- spipo16g0031100
- spipo16g0038100
- spipo19g0008300
- spipo19g0032800
- spipo1g0035000
- spipo21g0042800
- spipo21g0043100
- spipo22g0001700
- spipo26g0021800
- spipo27g0010900
- spipo2g0014700
- spipo2g0066900
- spipo2g0109200
- spipo2g0111600
- spipo2g0112900
- spipo2g0113000
- spipo2g0113100
- spipo2g0113200
- spipo3g0094200
- spipo4g0042700
- spipo5g0023800
- spipo8g0062900
- spipo9g0015600

Enzyme classification > EC_3 hydrolases > EC_3.5 hydrolase acting on carbon-nitrogen bond, other than peptide bond (2):
- spipo12g0039200
- spipo15g0022400

Enzyme classification > EC_3 hydrolases > EC_3.6 hydrolase acting on acid anhydride (13):
- spipo13g0039200
- spipo13g0051700
- spipo14g0000900
- spipo16g0042200
- spipo16g0050700
- spipo29g0007800
- spipo29g0015800
- spipo3g0010300
- spipo3g0012900
- spipo4g0005900
- spipo4g0011900
- spipo4g0068500
- spipo8g0030600
